MapMan bin: Protein modification > phosphorylation > protein serine/threonine phosphatase superfamily > PPP Fe-Zn-dependent phosphatase families > PPKL-class phosphatase (BSU/BSL)
Species: Magnolia biondii
Database: MapMan bin assignment (PLAZA 5.0)
Identifier: 18.4.25.1.7
Parent bin: Protein modification > phosphorylation > protein serine/threonine phosphatase superfamily > PPP Fe-Zn-dependent phosphatase families

Genes assigned to this bin (3):
- MBI05_g33248_MAGBIO
- MBI19_g13778_MAGBIO
- MBI11_g22993_MAGBIO
